Pathway: Virion - Ebolavirus, Lyssavirus and Morbillivirus - Aphidius gifuensis
KEGG pathway agif03265
Organism: Aphidius gifuensis (Eukaryotes > Animals > Insects > Hymenoptera)
The steps and any description are KEGG's general ones. This genome's genes are matched to them by orthology.
Class: Genetic Information Processing > Information processing in viruses

Genes
  122850993: NPC intracellular cholesterol transporter 1-like [K12385]
  Npc1a (122852444): NPC intracellular cholesterol transporter 1 [K12385]
  122858061: patched domain-containing protein 3-like [K12385]
  122861144: NPC intracellular cholesterol transporter 1 homolog 1b-like isoform X1 [K12385]
  Fas2 (122853072): fasciclin-2 isoform X1 [K06491]
